MapMan bin: Cell wall organisation > pectin > rhamnogalacturonan I > biosynthesis > rhamnosyltransferase
Species: Utricularia gibba
Database: MapMan bin assignment (PLAZA 5.0)
Identifier: 21.3.2.1.1
Parent bin: Cell wall organisation > pectin > rhamnogalacturonan I > biosynthesis

Genes assigned to this bin (4):
- unitig_26.g8990
- unitig_22.g6639
- unitig_8.g3285
- unitig_62.g23691
